A KEGG organism pathway
Organism: Pseudomonas taetrolens (Prokaryotes > Bacteria > other Gammaproteobacteria > Pseudomonas)
Genes are placed on KEGG's reference pathway by orthology. The organism may not use every step.

Interactions and regulation (reference wiring, genes placed by orthology)
Key: -> activation, -| inhibition, => induced expression, =| repressed expression, --- binding, -+- dissociation, ..> indirect effect, -/- lost interaction, ... state change.
qseC_1 -> basR; kdpE (phosphorylation)
vfr => zur

Genes
hfq (NCTC10697_04072): RNA-binding protein [K03666]
trpE (NCTC10697_00476): anthranilate synthase component 1 [K01657; EC 4.1.3.27]
trpG (NCTC10697_00477): anthranilate synthase component II [K01658; EC 4.1.3.27]
aroH (NCTC10697_01298): 3-deoxy-7-phosphoheptulonate synthase [K01626; EC 2.5.1.54]
aroF-1 (NCTC10697_01432): phospho-2-dehydro-3-deoxyheptonate aldolase [K01626; EC 2.5.1.54]
aroF1 (NCTC10697_01876): phospho-2-dehydro-3-deoxyheptonate aldolase, Tyr-sensitive [K01626; EC 2.5.1.54]
qseC_1 (NCTC10697_01641): sensor protein QseC [K07645; EC 2.7.13.3]
basR (NCTC10697_01640): OmpR family response regulator [K07666]
kdpE (NCTC10697_01406): two component transcriptional regulator [K07667]
gadB (NCTC10697_02435): Glutamate decarboxylase beta [K01580; EC 4.1.1.15]
gadC (NCTC10697_02433): amino acid permease [K20265]
potD_1 (NCTC10697_00469): ABC transporter substrate-binding protein [K02055]
NCTC10697_01451: ABC transporter, periplasmic substrate-binding protein [K02055]
potD_2 (NCTC10697_02336): extracellular solute-binding protein [K02055]
potD_3 (NCTC10697_02513): polyamine ABC transporter periplasmic protein [K02055]
ydcV_2 (NCTC10697_00471): ABC transporter permease [K02053]
cysW_3 (NCTC10697_01448): ABC transporter permease [K02053]
ydcV_3 (NCTC10697_02515): polyamine ABC transporter permease [K02053]
potH_2 (NCTC10697_00470): ABC transporter permease [K02054]
cysW_4 (NCTC10697_01449): ABC transporter permease [K02054]
potH_3 (NCTC10697_02514): binding-protein dependent transport system inner membrane protein [K02054]
potA_1 (NCTC10697_00468): ABC transporter ATP-binding protein [K02052]
potA_2 (NCTC10697_01447): putative ABC transporter ATP-binding protein [K02052]
potA_3 (NCTC10697_02516): spermidine/putrescine ABC transporter ATP-binding subunit [K02052]
braC (NCTC10697_01029): branched-chain amino acid ABC transporter, periplasmic branched-chain amino acid-binding protein BraC [K01999]
livJ (NCTC10697_04043): high-affinity branched amino acid ABC transporter periplasmic protein [K01999]
livH_1 (NCTC10697_01028): high-affinity branched amino acid ABC transporter permease [K01997]
livH_3 (NCTC10697_04042): high-affinity branched amino acid ABC transporter permease [K01997]
NCTC10697_01027: high-affinity branched amino acid ABC transporter permease [K01998]
braE1 (NCTC10697_04041): high-affinity branched-chain amino acid transport system permease protein BraE [K01998]
lptB_1 (NCTC10697_01026): high-affinity branched amino acid ABC transporter ATP-binding protein [K01995]
livG (NCTC10697_04040): high affinity branched-chain amino acid ABC transporter, ATP-binding protein LivG [K01995]
livF_1 (NCTC10697_01025): branched-chain amino acid ABC transporter ATP-binding protein [K01996]
livF_3 (NCTC10697_04039): high-affinity branched amino acid ABC transporter ATP-binding protein [K01996]
fadD1 (NCTC10697_03351): acyl-CoA synthetase [K01897; EC 6.2.1.3]
fadD_4 (NCTC10697_03352): long-chain-fatty-acid--CoA ligase [K01897; EC 6.2.1.3]
vfr (NCTC10697_00481): Crp family transcriptional regulator [K10914]
zur (NCTC10697_00146): zinc uptake regulation protein [K09823]
toxA (NCTC10697_01384): protein ToxA [K20331; EC 2.1.1.349]
ribA (NCTC10697_00573): GTP cyclohydrolase II [K01497; EC 3.5.4.25]
ribD (NCTC10697_00567): 5-amino-6-(5-phosphoribosylamino)uracil reductase [K11752; EC 3.5.4.26, 1.1.1.193]
NCTC10697_03569: membrane protein [K09936]
arpC (NCTC10697_01045): antibiotic efflux pump outer membrane protein ArpC [K18139]
oprM3 (NCTC10697_01793): outer membrane protein OprM [K18139]
oprM_3 (NCTC10697_03114): RND efflux system outer membrane lipoprotein NodT [K18139]
mdtP (NCTC10697_03186): outer membrane efflux protein [K18139]
fusA1 (NCTC10697_03582): fusaric acid resistance protein FusA [K18139]
hbpA (NCTC10697_02685): putative ABC transporter substrate-binding protein [K02035]
oppA (NCTC10697_02687): putative ABC transporter substrate-binding protein [K02035]
appA_1 (NCTC10697_02855): extracellular solute-binding protein [K02035]
dppB_2 (NCTC10697_02686): putative ABC transporter membrena protein [K02033]
dppB_3 (NCTC10697_02854): ABC transporter permease [K02033]
ddpC_1 (NCTC10697_02684): peptide ABC transporter [K02034]
ddpC_2 (NCTC10697_02853): binding-protein-dependent transport system inner membrane protein [K02034]
gsiA_4 (NCTC10697_02683): putative ABC transporter ATP-binding protein [K02031]
gsiA_6 (NCTC10697_02852): microcin C ABC transporter ATP-binding protein YejF [K02031]
gsiA_3 (NCTC10697_02682): putative ABC transporter ATP-binding protein [K02032]
gsiA_5 (NCTC10697_02851): oligopeptide/dipeptide ABC transporter ATP-binding protein-like protein [K02032]
yidC_oxaA (NCTC10697_04488): inner-membrane protein insertion factor YidC/OxaA [K03217]
secE (NCTC10697_00506): preprotein translocase subunit SecE [K03073]
secG (NCTC10697_03802): preprotein translocase subunit SecG [K03075]
secY (NCTC10697_00541): preprotein translocase subunit SecY [K03076]
yajC (NCTC10697_00907): Sec protein secretion system subunit YajC [K03210]
secA (NCTC10697_03226): preprotein translocase subunit SecA [K03070; EC 7.4.2.8]
ftsY (NCTC10697_00279): signal recognition particle receptor [K03110]
secB (NCTC10697_04264): preprotein translocase subunit SecB [K03071]
ffh (NCTC10697_03522): signal recognition particle protein [K03106; EC 3.6.5.4]

The pathway described above: Quorum sensing - Pseudomonas taetrolens
KEGG pathway ptae02024
Class: Cellular Processes > Cellular community - prokaryotes

Quorum sensing (QS) is a regulatory system that allows bacteria to share information about cell density and adjust gene expression accordingly. All QS bacteria produce and release chemical signal molecules called autoinducers (AIs) that increase in concentration as a function of cell density. The most commonly studied AIs belong to one of the following three categories: acylated homoserine lactones, also referred to as AI-1, used by Gram-negative bacteria; peptide signals, used by Gram-positive bacteria; and AI-2, used by both Gram-negative and Gram-positive bacteria. QS can be divided into at least 4 steps: production of AIs by the bacterial cell; release of AIs, either actively or passively, into the surrounding environment; recognition of AIs by specific receptors; and leading to changes in gene regulation once they exceed a threshold concentration. The processes controlled by QS include virulence, competence, conjugation, antibiotic production, motility, sporulation, and biofilm formation.
